Pathway: altered Notch signaling pathway involving the main players
Species: Mus musculus
Database: Rat Genome Database Pathway Ontology annotations
Description: An altered Notch signaling pathway due to mutation(s) in the main players. They include receptor(s), ligand(s), and members of the CSL complex.
Identifier: PW:0000340
Parent terms: is a altered Notch signaling pathway
Evidence codes: ISO sequence orthology

Genes annotated directly (4):
- Dll3 (delta like canonical Notch ligand 3): ISO PMID:12141422
- Jag1 (jagged 1): ISO PMID:15057910
- Notch1 (notch 1): ISO PMID:15472075
- Notch3 (notch 3): ISO PMID:9388399
